Phototransduction - fly - Seriola dumerili (greater amberjack)
KEGG pathway sdu04745
Organism: Seriola dumerili (greater amberjack) (Eukaryotes > Animals > Fishes > other Teleostei)
Projected from a reference pathway through KEGG orthologs, so not all of it need apply to this organism.
Class: Organismal Systems > Sensory system

Interactions and regulation (reference wiring, genes placed by orthology):
Key: -> activation, -| inhibition, => induced expression, =| repressed expression, --- binding, -+- dissociation, ..> indirect effect, -/- lost interaction, ... state change.
calm1b group (calm1b, calm2a, calml4a, calm1a, calml4b, calm3a, 111222843 [CALM]) --- myo3b/myo3a
myo3b/myo3a --- actb1/actb2/111239358 [ACTB_G1]
gng13a group (gng13a, gng13b, 111226150 [GNAQ], 111230911 [GNAQ], 111239870 [GNAQ], 111239871 [GNAQ]) -> plcb2 group (plcb2, plcb3, plcb1l, plcb4, 111227394 [PLCB])
plcb2 group -> Diacylglycerol; D-myo-Inositol 1,4,5-trisphosphate
Diacylglycerol -> prkcab/prkca
prkcab/prkca -> trpc4a/trpc4b (phosphorylation)
D-myo-Inositol 1,4,5-trisphosphate -> itpr1b/111221798 [ITPR1]
Arachidonate -> trpc4a/trpc4b
Calcium cation -> prkcab/prkca
Calcium cation --- calm1b group
Calcium cation ..> trpc4a/trpc4b

Genes:
grk3 (111224273): beta-adrenergic receptor kinase 2 isoform X1 [K00910; EC 2.7.11.15]
calm1b (111216424): calmodulin isoform X1 [K02183]
calm2a (111220542): calmodulin-2 [K02183]
111222843: calglandulin-like isoform X1 [K02183]
calml4a (111223290): calmodulin-like protein 4 [K02183]
calm1a (111225267): calmodulin [K02183]
calml4b (111236002): calmodulin-like protein 4 [K02183]
calm3a (111238880): calmodulin-3 [K02183]
prkcab (111227115): protein kinase C alpha type-like [K02677; EC 2.7.11.13]
prkca (111236289): protein kinase C alpha type isoform X1 [K02677; EC 2.7.11.13]
111220297: calcium/calmodulin-dependent protein kinase type II subunit gamma-like isoform X1 [K04515; EC 2.7.11.17]
camk2d1 (111223622): calcium/calmodulin-dependent protein kinase type II delta 1 chain isoform X1 [K04515; EC 2.7.11.17]
camk2b1 (111227336): calcium/calmodulin-dependent protein kinase type II subunit beta-like [K04515; EC 2.7.11.17]
camk2g2 (111227433): calcium/calmodulin-dependent protein kinase type II subunit gamma isoform X1 [K04515; EC 2.7.11.17]
camk2d2 (111231374): calcium/calmodulin-dependent protein kinase type II delta 2 chain isoform X1 [K04515; EC 2.7.11.17]
camk2a (111239525): calcium/calmodulin-dependent protein kinase type II subunit alpha [K04515; EC 2.7.11.17]
camk2b2 (111239672): calcium/calmodulin-dependent protein kinase type II subunit beta [K04515; EC 2.7.11.17]
gng13a (111216711): guanine nucleotide-binding protein G(I)/G(S)/G(O) subunit gamma-13-like [K04547]
gng13b (111223783): guanine nucleotide-binding protein G(I)/G(S)/G(O) subunit gamma-13-like [K04547]
111226150: guanine nucleotide-binding protein G(q) subunit alpha-like isoform X1 [K04634]
111230911: guanine nucleotide-binding protein G(q) subunit alpha [K04634]
111239870: guanine nucleotide-binding protein G(q) subunit alpha-like [K04634]
111239871: guanine nucleotide-binding protein subunit alpha-11-like [K04634]
itpr1b (111221456): inositol 1,4,5-trisphosphate receptor type 1-like [K04958]
111221798: inositol 1,4,5-trisphosphate receptor type 1-like [K04958]
trpc4a (111217071): transient receptor potential cation channel subfamily C member 4 [K04967]
trpc4b (111224433): transient receptor potential cation channel subfamily C member 4 [K04967]
actb1 (111216734): actin, cytoplasmic 2 [K05692]
actb2 (111230355): actin, cytoplasmic 1 [K05692]
111239358: actin, non-muscle 6.2 [K05692]
plcb2 (111225989): LOW QUALITY PROTEIN: 1-phosphatidylinositol 4,5-bisphosphate phosphodiesterase beta-2 [K05858; EC 3.1.4.11]
111227394: 1-phosphatidylinositol 4,5-bisphosphate phosphodiesterase beta-1-like [K05858; EC 3.1.4.11]
plcb3 (111231312): 1-phosphatidylinositol 4,5-bisphosphate phosphodiesterase beta-3 [K05858; EC 3.1.4.11]
plcb1l (111240392): 1-phosphatidylinositol 4,5-bisphosphate phosphodiesterase beta-1 isoform X1 [K05858; EC 3.1.4.11]
plcb4 (111240424): 1-phosphatidylinositol 4,5-bisphosphate phosphodiesterase beta-4 isoform X1 [K05858; EC 3.1.4.11]
myo3b (111218891): myosin-IIIb [K08834; EC 2.7.11.1]
myo3a (111224323): myosin-IIIa [K08834; EC 2.7.11.1]
daglb (111220440): sn1-specific diacylglycerol lipase beta [K13806; EC 3.1.1.116]
dagla (111238371): sn1-specific diacylglycerol lipase alpha isoform X1 [K13806; EC 3.1.1.116]
ppef1 (111223155): serine/threonine-protein phosphatase with EF-hands 1 [K13807; EC 3.1.3.16]
111236447: serine/threonine-protein phosphatase with EF-hands 2-like [K13807; EC 3.1.3.16]
111239885: serine/threonine-protein phosphatase with EF-hands 2-like [K13807; EC 3.1.3.16]
